Organism: Homo sapiens

Components:
- HLA-DPB1 (HLA class II histocompatibility antigen, DP beta 1 chain, UniProt P04440)
- CD1A (T-cell surface glycoprotein CD1a, UniProt P06126)
- HLA-DPA1 (HLA class II histocompatibility antigen, DP alpha 1 chain, UniProt P20036)
- CHST11 (Carbohydrate sulfotransferase 11, UniProt Q9NPF2)
- SLC25A15 (Mitochondrial ornithine transporter 1, UniProt Q9Y619)

hu.MAP: huMAP3_00587.1
Evidence: machine learning method evidence used in automatic assertion (ECO:0008004)

Complex: Predicted complex CD1A-CHST11-HLA-DPA1-HLA-DPB1 and others
Complex Portal accession: CPX-14042